One subsystem of EMBL GEMs Lentzea albida DSM 44437, a genome-scale metabolic model of Lentzea albida DSM 44437: 3 reactions and 2 genes.
The model file names no subsystems; reactions are grouped by the subsystem or pathway that their identifiers have in BiGG, VMH, KEGG or MetaCyc, so a group may be only a fragment of its pathway.

1. Dehydrogluconokinase, EC 2.7.1.13
   ATP + 2 H+ + 2-Dehydro-D-gluconate -> ADP + 6-Phospho-2-dehydro-D-gluconate  (cytosol)
   Genes: WP_089923741.1

2. Phosphogluconate 2 dehydrogenase, EC 1.1.1.43
   NADPH + 6-Phospho-2-dehydro-D-gluconate <-> 6-Phospho-D-gluconate + 2 H+ + NADP+  (cytosol)
   Genes: WP_089912453.1

3. GADktpp, EC 1.1.99.3
   FAD [cytosol] + D-Gluconate [periplasm] <-> FADH2 [cytosol] + 2-Dehydro-D-gluconate [periplasm]

Genes: WP_089923741.1, WP_089912453.1

Subsystem: Glycolysis